Dual specificity mitogen-activated protein kinase kinase (Dual specificity mitogen-activated protein kinase kinase 6, MAP2K6, UniProt Q5E9X2)

Organism: Bos taurus
EC: 2.7.12.2

Reactions it takes part in:
RAF proto-oncogene serine/threonine-protein kinase => Dual specificity mitogen-activated protein kinase kinase
Dual specificity mitogen-activated protein kinase kinase => Mitogen-activated protein kinase 1

Function:
Dual specificity protein kinase which acts as an essential component of the MAP kinase signal transduction pathway. With MAP3K3/MKK3, catalyzes the concomitant phosphorylation of a threonine and a tyrosine residue in the MAP kinases p38 MAPK11, MAPK12, MAPK13 and MAPK14 and plays an important role in the regulation of cellular responses to cytokines and all kinds of stresses. Especially, MAP2K3/MKK3 and MAP2K6/MKK6 are both essential for the activation of MAPK11 and MAPK13 induced by environmental stress, whereas MAP2K6/MKK6 is the major MAPK11 activator in response to TNF. MAP2K6/MKK6 also phosphorylates and activates PAK6. The p38 MAP kinase signal transduction pathway leads to direct activation of transcription factors. Nuclear targets of p38 MAP kinase include the transcription factors ATF2 and ELK1. Within the p38 MAPK signal transduction pathway, MAP3K6/MKK6 mediates phosphorylation of STAT4 through MAPK14 activation, and is therefore required for STAT4 activation and STAT4-regulated gene expression in response to IL-12 stimulation. The pathway is also crucial for IL-6-induced SOCS3 expression and down-regulation of IL-6-mediated gene induction; and for IFNG-dependent gene transcription. Has a role in osteoclast differentiation through NF-kappa-B transactivation by TNFSF11, and in endochondral ossification and since SOX9 is another likely downstream target of the p38 MAPK pathway. MAP2K6/MKK6 mediates apoptotic cell death in thymocytes. Acts also as a regulator for melanocytes dendricity, through the modulation of Rho family GTPases (By similarity).